One subsystem of Gut microbiome atlas model msp_0356, a genome-scale metabolic model of unclassified Clostridiales 5 (metagenomic species pangenome msp_0356): 33 reactions.
The model file names no subsystems; reactions are grouped by the subsystem or pathway that their identifiers have in BiGG, VMH, KEGG or MetaCyc, so a group may be only a fragment of its pathway.

1. 5-Aminolevulinate hydro-lyase(adding 5-aminolevulinate and, EC 4.2.1.24
   2 5-Aminolevulinate → 2 H2O + H+ + Porphobilinogen  (cytosol)

2. Porphobilinogen ammonia-lyase (polymerizing), EC 2.5.1.61, 4.3.1.8
   H2O + 4 Porphobilinogen → 4 NH3 + Hydroxymethylbilane  (cytosol)

3. Hydroxymethylbilane hydro-lyase(cyclizing), EC 4.2.1.75
   Hydroxymethylbilane ⇌ H2O + UroporphyrinogenIII  (cytosol)

4. S-Adenosyl-L-methionine:uroporphyrin-III C-methyltransferase, EC 2.1.1.107
   2 S-Adenosyl-L-methionine + UroporphyrinogenIII ⇌ 2 S-Adenosyl-homocysteine + 2 H+ + Precorrin 2  (cytosol)

5. S-Adenosyl-L-methionine:1-precorrin-6Y C5,15-methyltransferase, EC 2.1.1.132
   2 S-Adenosyl-L-methionine + Precorrin 6B ⇌ CO2 + 2 S-Adenosyl-homocysteine + 2 H+ + Precorrin 8  (cytosol)

6. S-Adenosyl-L-methionine:precorrin-3B C17-methyltransferase, EC 2.1.1.131
   S-Adenosyl-L-methionine + Precorrin 3B ⇌ S-Adenosyl-homocysteine + 2 H+ + Precorrin 4  (cytosol)

7. S-adenosyl-L-methionine:precorrin-4 C11 methyltransferase, EC 2.1.1.133
   S-Adenosyl-L-methionine + Precorrin 4 ⇌ S-Adenosyl-homocysteine + H+ + Precorrin 5  (cytosol)

8. precorrin-3B C17-methyltransferase, EC 2.1.1.131
   S-Adenosyl-L-methionine + Cobalt-precorrin 3 ⇌ S-Adenosyl-homocysteine + H+ + Cobalt-precorrin 4  (cytosol)

9. cobalt-precorrin-4 methyltransferase, EC 2.1.1.133
   S-Adenosyl-L-methionine + Cobalt-precorrin 4 ⇌ S-Adenosyl-homocysteine + Cobalt-precorrin 5  (cytosol)

10. rxn07587, EC 2.1.1.195
   S-Adenosyl-homocysteine + H+ + Cobalt-precorrin 6 → S-Adenosyl-L-methionine + Cobalt-precorrin 5B  (cytosol)

11. coproporphyrinogen-III:S-adenosyl-L-methionine, EC 1.3.99.22
   2 S-Adenosyl-L-methionine + CoproporphyrinogenIII ⇌ 2 CO2 + 2 L-Methionine + ProtoporphyrinogenIX + 2 5'-Deoxyadenosine  (cytosol)

12. rxn07586, EC 3.7.1.12
   H+ + Acetaldehyde + Cobalt-precorrin 5B → H2O + Cobalt-precorrin 5  (cytosol)

13. Uroporphyrinogen-III carboxy-lyase, EC 4.1.1.37
   4 H+ + UroporphyrinogenIII ⇌ 4 CO2 + CoproporphyrinogenIII  (cytosol)

14. (S)-4-Amino-5-oxopentanoate 4,5-aminomutase, EC 5.4.3.8
   5-Aminolevulinate ⇌ L-Glutamate1-semialdehyde  (cytosol)

15. L-glutamate-semialdehyde: NADP+, EC 1.2.1.70
   NADPH + H+ + L-Glutamyl-tRNA-Glu ⇌ NADP + L-Glutamate1-semialdehyde + tRNA-Glu  (cytosol)

16. L-Glutamate:tRNA(Glu) ligase (AMP-forming), EC 6.1.1.17, 6.1.1.24
   ATP + L-Glutamate + H+ + tRNA-Glu → PPi + AMP + L-Glutamyl-tRNA-Glu  (cytosol)

17. S-Adenosyl-L-methionine:uroporphyrin-III C-methyltransferase, EC 4.99.1.4
   2 H+ + Siroheme → Sirohydrochlorin + Fe2+  (cytosol)

18. S-Adenosyl-L-methionine:uroporphyrin-III C-methyltransferase, EC 1.3.1.76, 2.1.1.107
   NADH + H+ + Sirohydrochlorin → NAD + Precorrin 2  (cytosol)

19. Protoporphyrin ferro-lyase, EC 4.99.1.1
   Protoporphyrin + Fe2+ → Heme + 2 H+  (cytosol)

20. Nicotinate-nucleotide:dimethylbenzimidazole, EC 2.4.2.21
   Nicotinate ribonucleotide + Dimethylbenzimidazole ⇌ H+ + Niacin + alpha-Ribazole 5'-phosphate  (cytosol)

21. alpha-ribazole 5-phosphate phosphatase, EC 3.1.3.73
   H2O + alpha-Ribazole 5'-phosphate → Phosphate + H+ + alpha-Ribazole  (cytosol)

22. Adenosylcobalamin 5'-phosphate synthase, EC 2.7.8.26
   alpha-Ribazole + Adenosylcobinamide-GDP ⇌ GMP + Calomide  (cytosol)

23. cob(I)alamin adenosyltransferase, EC 2.5.1.17
   ATP + Cbl ⇌ Calomide + Triphosphate  (cytosol)

24. ATP:cob(I)yrinic acid-a,c-diamide Cobeta-adenosyltransferase, EC 2.5.1.17
   Triphosphate + Adenosyl cobyrinate diamide → ATP + Cob(I)yrinate diamide  (cytosol)

25. ATP:cobinamide Cobeta-adenosyltransferase, EC 2.5.1.17
   Triphosphate + Adenosyl cobinamide → ATP + Cobinamide  (cytosol)

26. Uroporphyrinogen I carboxy-lyase, EC 4.1.1.37
   4 H+ + UroporphyrinogenI ⇌ 4 CO2 + CoproporphyrinogenI  (cytosol)

27. precorrin-6Y:NADP+ oxidoreductase, EC 1.3.1.54
   NADP + Precorrin 6B ⇌ NADPH + H+ + Precorrin 6A  (cytosol)

28. Adenosyl cobinamide kinase, EC 2.7.1.156
   ADP + H+ + Adenosyl cobinamide phosphate → ATP + Adenosyl cobinamide  (cytosol)

29. Adenosyl cobinamide phosphate guanyltransferase, EC 2.7.7.62
   GTP + H+ + Adenosyl cobinamide phosphate ⇌ PPi + Adenosylcobinamide-GDP  (cytosol)

30. adenosylcobyric acid synthase (glutamine-hydrolysing), EC 6.3.5.10
   4 H2O + 4 ATP + 4 L-Glutamine + Adenosyl cobyrinate diamide ⇌ 4 ADP + 4 Phosphate + 4 L-Glutamate + 4 H+ + Adenosylcobyric acid  (cytosol)

31. precorrin-6A reductase, EC 1.3.1.54
   NADPH + H+ + Cobalt-precorrin 6 ⇌ NADP + Cobalt-precorrin 6B  (cytosol)

32. L-threonine-O-3-phosphate carboxy-lyase, EC 4.1.1.81
   H+ + L-Threonine phosphate → CO2 + (R)-1-Aminopropan-2-yl phosphate  (cytosol)

33. rxn04413, EC 2.7.1.156
   GDP + H+ + Adenosyl cobinamide phosphate → GTP + Adenosyl cobinamide  (cytosol)

Subsystem: Porphyrin and chlorophyll metabolism